# C-type lectin receptor signaling pathway - Oxyura jamaicensis (ruddy duck)
KEGG pathway oja04625
Organism: Oxyura jamaicensis (ruddy duck) (Eukaryotes > Animals > Birds > Anseriformes)
Genes are placed on KEGG's reference pathway by orthology. The organism may not use every step.
Only part of this genome's gene assignments is listed here.
Class: Organismal Systems > Immune system

[Interactions and regulation (reference wiring, genes placed by orthology)]
- HRAS group (HRAS, KRAS, NRAS, MRAS, RRAS2) activates RAF1.
- SYK activates PLCG2.
- SYK binds PTPN11/118177041 [PTPN11].
- SYK indirectly activates MAP3K14 by phosphorylation.
- PLCG2 activates D-myo-Inositol 1,4,5-trisphosphate and Diacylglycerol.
- D-myo-Inositol 1,4,5-trisphosphate activates ITPR1/ITPR2.
- MAP3K14 activates CHUK by phosphorylation.
- CHUK activates NFKB2 by phosphorylation.
- Calcium cation activates CALM2 group (CALM2, CALM1, CALML4, 118159632 [CALM]).
- CALM2 group activates PPP3CA group (PPP3CA, PPP3CB, PPP3CC, PPP3R1).
- PPP3CA group activates NFATC1/NFATC2/NFATC3 by dephosphorylation.
- NFATC1/NFATC2/NFATC3 induces expression of PTGS2.
- D-Mannose activates 118155473 [CLEC4L_M].
- SYK activates CARD9.
- CARD9 binds BCL10.
- PRKCD activates MAPK1.
- PRKCD activates CARD9 by phosphorylation.
- MAPK1 indirectly activates Hydrogen peroxide/Hydroxyl radical.
- The complex of CARD9 + BCL10 activates CHUK/IKBKB, MAPK11 group (MAPK11, MAPK12, MAPK13, MAPK14), MAPK10/MAPK8/MAPK9 and MAPK1.
- MAPK1 activates JUN by phosphorylation.
- MAPK10/MAPK8/MAPK9 activates JUN by phosphorylation.
- MAPK11 group activates JUN by phosphorylation.
- CHUK/IKBKB phosphorylates NFKBIA.
- NFKBIA dissociates from NFKB1.
- The complex of CARD9 + BCL10 activates CASP8/118170095 [CASP8], CHUK/IKBKB, MAPK11 group, MAPK10/MAPK8/MAPK9 and MAPK1.
- CHUK/IKBKB phosphorylates NFKBIA.
- NFKBIA dissociates from NFKB1.
- JUN induces expression of IL12A/IL12B.
- NFKB1 induces expression of 118160017 [IL1B], IL6 and IL12A/IL12B.
- L-Fucose activates 118155473 [CLEC4L_M].
- ARHGEF12 activates HRAS group and RHOA.
- RAF1 binds PLK3.
- SRC activates RAF1 by phosphorylation.
- NFKB1 induces expression of IL6 and IL12A/IL12B.
- NFKB1 induces expression of IL6 and 118160017 [IL1B].
- The complex of CARD9 + BCL10 activates CHUK/IKBKB.
- The complex of CARD9 + BCL10 indirectly activates PIK3CA group (PIK3CA, PIK3CB, PIK3CD, PIK3R1, PIK3R2, 118170375 [PIK3R1_2_3]).
- CHUK/IKBKB phosphorylates NFKBIA.
- NFKBIA dissociates from NFKB1.
- NFKB1 represses expression of IL6 and IL12A/IL12B.
- MDM2 represses expression of IL12A/IL12B.
- The complex of CARD9 + BCL10 activates CHUK/IKBKB.
- NFKB1 induces expression of IL6, IL12A/IL12B and 118160017 [IL1B].

[Genes]
- PIK3CA (118171193): phosphatidylinositol-4,5-bisphosphate 3-kinase catalytic subunit alpha/beta/delta [K00922; EC 2.7.1.153]
- PIK3CB (118171404): phosphatidylinositol-4,5-bisphosphate 3-kinase catalytic subunit alpha/beta/delta [K00922; EC 2.7.1.153]
- PIK3CD (118177018): phosphatidylinositol-4,5-bisphosphate 3-kinase catalytic subunit alpha/beta/delta [K00922; EC 2.7.1.153]
- 118159632: calmodulin [K02183]
- CALM2 (118163875): calmodulin [K02183]
- CALM1 (118167513): calmodulin [K02183]
- CALML4 (118172034): calmodulin [K02183]
- NFKB1 (118167101): nuclear factor NF-kappa-B p105 subunit [K02580]
- PIK3R1 (118155673): phosphoinositide-3-kinase regulatory subunit alpha/beta/delta [K02649]
- 118170375: phosphoinositide-3-kinase regulatory subunit alpha/beta/delta [K02649]
- PIK3R2 (118179019): phosphoinositide-3-kinase regulatory subunit alpha/beta/delta [K02649]
- HRAS (118168008): GTPase HRas [K02833]
- PPP3CA (118165785): serine/threonine-protein phosphatase 2B catalytic subunit [K04348; EC 3.1.3.16]
- PPP3CB (118169327): serine/threonine-protein phosphatase 2B catalytic subunit [K04348; EC 3.1.3.16]
- PPP3CC (118177423): serine/threonine-protein phosphatase 2B catalytic subunit [K04348; EC 3.1.3.16]
- RAF1 (118173461): RAF proto-oncogene serine/threonine-protein kinase [K04366; EC 2.7.11.1]
- MAPK1 (118174807): mitogen-activated protein kinase 1/3 [K04371; EC 2.7.11.24]
- CASP8 (118170094): caspase 8 [K04398; EC 3.4.22.61]
- 118170095: caspase 8 [K04398; EC 3.4.22.61]
- MAPK10 (118166315): mitogen-activated protein kinase 8/9/10 (c-Jun N-terminal kinase) [K04440; EC 2.7.11.24]
- MAPK8 (118169201): mitogen-activated protein kinase 8/9/10 (c-Jun N-terminal kinase) [K04440; EC 2.7.11.24]
- MAPK9 (118173608): mitogen-activated protein kinase 8/9/10 (c-Jun N-terminal kinase) [K04440; EC 2.7.11.24]
- MAPK11 (118155789): p38 MAP kinase [K04441; EC 2.7.11.24]
- MAPK12 (118155798): p38 MAP kinase [K04441; EC 2.7.11.24]
- MAPK13 (118178644): p38 MAP kinase [K04441; EC 2.7.11.24]
- MAPK14 (118178645): p38 MAP kinase [K04441; EC 2.7.11.24]
- MAPKAPK2 (118178667): mitogen-activated protein kinase-activated protein kinase 2 [K04443; EC 2.7.11.1]
- NFATC1 (118161703): nuclear factor of activated T-cells, cytoplasmic 1 [K04446]
- JUN (118170843): transcription factor AP-1 [K04448]
- MAP3K14 (118178891): mitogen-activated protein kinase kinase kinase 14 [K04466; EC 2.7.11.25]
- CHUK (118168984): inhibitor of nuclear factor kappa-B kinase subunit alpha [K04467; EC 2.7.11.10]
- NFKB2 (118168767): nuclear factor of kappa light polypeptide gene enhancer in B-cells 2 [K04469]
- RHOA (118173077): Ras homolog gene family, member A [K04513]
- 118160017: interleukin 1 beta [K04519]
- NFKBIA (118168341): NF-kappa-B inhibitor alpha [K04734]
- ITPR1 (118173073): inositol 1,4,5-triphosphate receptor type 1 [K04958]
- ITPR2 (118163971): inositol 1,4,5-triphosphate receptor type 2 [K04959]
- IL6 (118163291): interleukin 6 [K05405]
- IL12A (118171241): interleukin 12A [K05406]
- IL12B (118173932): interleukin 12B [K05425]
- SRC (118176516): tyrosine-protein kinase Src [K05704; EC 2.7.10.2]
- SYK (118156521): spleen tyrosine kinase [K05855; EC 2.7.10.2]
- PLCG2 (118172757): phosphatidylinositol phospholipase C, gamma-2 [K05859; EC 3.1.4.11]
- PRKCD (118173320): novel protein kinase C delta type [K06068; EC 2.7.11.13]
- PPP3R1 (118163566): serine/threonine-protein phosphatase 2B regulatory subunit [K06268]
- 118155473: C-type lectin domain family 4 member L/M [K06563]
- MDM2 (118171089): E3 ubiquitin-protein ligase Mdm2 [K06643; EC 2.3.2.27]
- IKBKB (118177533): inhibitor of nuclear factor kappa-B kinase subunit beta [K07209; EC 2.7.11.10]
- PTPN11 (118174852): tyrosine-protein phosphatase non-receptor type 11 [K07293; EC 3.1.3.48]
- 118177041: tyrosine-protein phosphatase non-receptor type 11 [K07293; EC 3.1.3.48]
- BCL10 (118170922): B-cell CLL/lymphoma 10 [K07368]
- ARHGEF12 (118177921): Rho guanine nucleotide exchange factor 12 [K07532]
- KRAS (118156741): GTPase KRas [K07827]
- NRAS (118178371): GTPase NRas [K07828]
- RRAS2 (118168081): Ras-related protein R-Ras2 [K07830]
- MRAS (118169947): Ras-related protein M-Ras [K07831]
- 118163301: ubiquitin carboxyl-terminal hydrolase CYLD [K08601; EC 3.4.19.12]
- CYLD (118172640): ubiquitin carboxyl-terminal hydrolase CYLD [K08601; EC 3.4.19.12]
- PLK3 (118157625): polo-like kinase 3 [K08862; EC 2.7.11.21]
- STAT1 (118169537): signal transducer and activator of transcription 1 [K11220]
- PTGS2 (118170686): prostaglandin-endoperoxide synthase 2 [K11987; EC 1.14.99.1]
- CARD9 (118175485): caspase recruitment domain-containing protein 9 [K12794]
- NFATC2 (118176792): nuclear factor of activated T-cells, cytoplasmic 2 [K17332]
- NFATC3 (118172900): nuclear factor of activated T-cells, cytoplasmic 3 [K17333]
